Organism: Rattus norvegicus (translated from human by orthology)

Regulation collected from pathway and interaction resources:
- Psen1 (Presenilin-1) activates [this gene product] [CellTalkDB, EMBRACE, Fantom5, HINT, HPMR, HPRD, IntAct, Ramilowski2015, SPIKE, STRING, Wang, connectomeDB2020, iTALK; PMID 10993067, 12603837, 16641999, 18201567, 26280335, 26623517, 28351972, 29611543, 30559186, 30598546, 30630874, 33373587, 36272978, 37759382, 38349793, 13, 17145710]
- Ca14 activates [this gene product] [BioGRID, HINT, HPRD, IntAct, SIGNOR, SPIKE, Wang; PMID 12857757, 12297508, 18201567, 19376115, 26280335, 26623517, 30598546, 30630874, 33373587, 36272978, 37759382, 38349793]
- App (Amyloid-beta precursor protein) acts on [this gene product] [CancerCellMap, CellTalkDB, EMBRACE, Fantom5, HINT, HPRD, Ramilowski2015, connectomeDB2020, iTALK; PMID 12011466, 10993067, 30630874]
- Aph1b activates [this gene product] [HPRD, SIGNOR, Wang; PMID 12297508, 12857757]
- Aph1bl2 activates [this gene product] [HPRD, SIGNOR, Wang; PMID 12297508, 12857757]
- Abl1 acts on [this gene product] [HPRD, PhosphoPoint; PMID 12021275]
- F7FJ32 inhibits [this gene product] [PhosphoSite, SIGNOR, iPTMnet; PMID 22590650]
- Binding partners, no direction known: Psenen [HINT, HPRD, IntAct, SPIKE, Wang; PMID 15322109, 16641999, 18201567, 26280335, 26623517, 30598546, 30630874, 33373587, 36272978, 37759382, 38349793, 12198112, 17145710]; Tmed10 [HPRD, IntAct, SPIKE; PMID 16641999, 17145710]

Target: Ncstn
Identifier: Q8CGU6
Protein name: Nicastrin